A KEGG organism pathway
Organism: Alistipes shahii (Prokaryotes > Bacteria > Bacteroidota > Alistipes)
The steps and any description are KEGG's general ones. This genome's genes are matched to them by orthology.

Genes
- AL1_01150: Outer membrane protein [K12340]
- AL1_04690: Outer membrane protein [K12340]
- AL1_05420: Outer membrane protein [K12340]
- AL1_11900: Outer membrane protein [K12340]
- AL1_24860: Outer membrane protein [K12340]
- AL1_32140: preprotein translocase, SecE subunit, bacterial [K03073]
- AL1_02100: protein translocase, SecG subunit [K03075]
- AL1_28450: preprotein translocase, YajC subunit [K03210]
- AL1_14210: membrane protein insertase, YidC/Oxa1 family, C-terminal domain [K03217]
- AL1_20970: protein translocase subunit secA [K03070; EC 7.4.2.8]
- AL1_21520: signal recognition particle-docking protein FtsY [K03110]
- AL1_28570: signal recognition particle subunit FFH/SRP54 (srp54) [K03106; EC 3.6.5.4]
- AL1_00840: twin arginine-targeting protein translocase, TatA/E family [K03116]
- AL1_21230: Twin arginine targeting (Tat) protein translocase TatC [K03118]

This pathway is Bacterial secretion system - Alistipes shahii.
KEGG pathway ash03070
Class: Environmental Information Processing > Membrane transport
